Other Amino Acid Metabolism in Pseudorhodoplanes sinuspersici RIPI110
Subsystem of EMBL GEMs Pseudorhodoplanes sinuspersici RIPI110, a genome-scale metabolic model of Pseudorhodoplanes sinuspersici RIPI110. It holds 3 reactions and 6 genes.
The model file names no subsystems; reactions are grouped by the subsystem or pathway that their identifiers have in BiGG, VMH, KEGG or MetaCyc, so a group may be only a fragment of its pathway.

reaction | equation | compartment | EC | gene rule | PMID
Choline dehydrogenase | Choline + NAD+ -> Betaine aldehyde + H+ + NADH | cytosol | 1.1.1.1 | WP_086086866.1 or WP_086087675.1 or WP_086087679.1 or WP_086090803.1 | -
D amino acid oxidase | D-Alanine + H2O + O2 -> Hydrogen peroxide + Ammonium + Pyruvate | cytosol | 1.4.3.3 | WP_086091138.1 | -
G glutamyltransferase | L-Alanine + Reduced glutathione -> Cys-Gly + 5 L Glutamyl L alanine | cytosol | 2.3.2.2 | WP_086088208.1 | -

Genes: WP_086086866.1, WP_086087675.1, WP_086087679.1, WP_086090803.1, WP_086091138.1, WP_086088208.1